Amino sugar and nucleotide sugar metabolism in Synechococcus sp. PCC 6312
Subsystem of KBase model GCF_000316685.1, a genome-scale metabolic model of Synechococcus sp. PCC 6312. It holds 13 reactions and 12 genes.
The model file names no subsystems; reactions are grouped by the subsystem or pathway that their identifiers have in BiGG, VMH, KEGG or MetaCyc, so a group may be only a fragment of its pathway.

reaction | equation | compartment | EC | gene rule | PMID
CDPglucose 4,6-hydro-lyase | CDP-glucose -> H2O + CDP-4-dehydro-6-deoxy-D-glucose | cytosol | 4.2.1.45 | SYN6312_RS03635 | -
N-Acetyl-D-glucosamine-6-phosphate amidohydrolase | H2O + N-Acetyl-D-glucosamine 6-phosphate <-> Acetate + D-Glucosamine phosphate | cytosol | 3.5.1.25 | SYN6312_RS12200 | -
D-Glucosamine 1-phosphate 1,6-phosphomutase | D-Glucosamine1-phosphate <-> D-Glucosamine phosphate | cytosol | 5.4.2.10 | SYN6312_RS06165 and SYN6312_RS08990 | -
N-Acetyl-D-glucosamine 6-phosphate 2-epimerase | N-Acetyl-D-glucosamine 6-phosphate <-> N-Acetylmannosamine 6-phosphate | cytosol | 5.1.3.9 | SYN6312_RS00780 | -
UDP-6-sulfo-6-deoxyglucose sulfohydrolase | UDP-glucose + Sulfite <-> H2O + UDP-6-sulfoquinovose | cytosol | 3.13.1.1 | SYN6312_RS09325 | -
UDP-N-acetylmuramate:NADP+ oxidoreductase | NADP + UDP-MurNAc <-> NADPH + H+ + UDP-N-acetylglucosamine enolpyruvate | cytosol | 1.1.1.158, 1.3.1.98 | SYN6312_RS09580 | -
Phosphoenolpyruvate:UDP-N-acetyl-D-glucosamine 1-carboxyvinyl-transferase | UDP-N-acetylglucosamine + Phosphoenolpyruvate <-> Phosphate + UDP-N-acetylglucosamine enolpyruvate | cytosol | 2.5.1.7 | SYN6312_RS12020 | -
chitobiose N-acetylglucosaminohydrolase | H2O + Chitobiose -> 2 N-Acetyl-D-glucosamine | cytosol | 3.2.1.52 | SYN6312_RS17490 | -
Acetyl-CoA:D-glucosamine-1-phosphate N-acetyltransferase | Acetyl-CoA + D-Glucosamine1-phosphate -> CoA + H+ + N-Acetyl-D-glucosamine1-phosphate | cytosol | 2.3.1.157 | SYN6312_RS10590 | -
UTP:N-acetyl-alpha-D-glucosamine-1-phosphate uridylyltransferase | UTP + N-Acetyl-D-glucosamine1-phosphate <-> PPi + UDP-N-acetylglucosamine | cytosol | 2.7.7.23 | SYN6312_RS10590 | -
UDP-N-acetyl-D-glucosamine 2-epimerase | H2O + UDP-N-acetylglucosamine -> UDP + N-Acetyl-D-mannosamine | cytosol | 3.2.1.183, 5.1.3.14 | SYN6312_RS05010 | -
UDP-N-acetyl-D-glucosamine 4-epimerase | UDP-N-acetylglucosamine <-> UDP-N-acetyl-D-galactosamine | cytosol | 5.1.3.2, 5.1.3.7 | SYN6312_RS03535 | -
UDP-N-acetyl-D-glucosamine 2-epimerase | UDP-N-acetylglucosamine <-> UDP-N-acetyl-D-mannosamine | cytosol | 5.1.3.14 | SYN6312_RS05010 | -